Glycine, serine, alanine, and threonine metabolism in Kitasatospora mediocidica KCTC 9733
Subsystem of EMBL GEMs Kitasatospora mediocidica KCTC 9733, a genome-scale metabolic model of Kitasatospora mediocidica KCTC 9733. It holds 4 reactions and 5 genes.
The model file names no subsystems; reactions are grouped by the subsystem or pathway that their identifiers have in BiGG, VMH, KEGG or MetaCyc, so a group may be only a fragment of its pathway.

1. Glycine C acetyltransferase  irreversible (GLYATi), EC 2.3.1.37
   L-2-Amino-3-oxobutanoate + Coenzyme A → Acetyl-CoA + Glycine  (cytosol)
   Genes: WP_035795120.1

2. HSDx, EC 1.1.1.3
   L-Homoserine + Nicotinamide adenine dinucleotide ⇌ L-Aspartate 4-semialdehyde + H+ + Nicotinamide adenine dinucleotide - reduced  (cytosol)
   Genes: WP_035797973.1

3. L-allo-Threonine Aldolase (THRA2i), EC 4.1.2.5
   L-Allo-threonine → Acetaldehyde + Glycine  (cytosol)
   Genes: WP_035805908.1 or WP_035806275.1

4. Threonine aldolase (THRAi), EC 4.1.2.5
   L-Threonine → Acetaldehyde + Glycine  (cytosol)
   Genes: WP_035805908.1 or WP_035806275.1 or WP_083974768.1